Phenylalanine metabolism in Acinetobacter geminorum
Subsystem of 2730922.3 (emmamglass/ProbioticsAndWomensHealth), a genome-scale metabolic model of Acinetobacter geminorum. It holds 36 reactions and 59 genes.
The model file names no subsystems; reactions are grouped by the subsystem or pathway that their identifiers have in BiGG, VMH, KEGG or MetaCyc, so a group may be only a fragment of its pathway.
The model names genes by KEGG entries, such as acd:AOLE_15980. These are probably homologs, not this organism's own genes.

- Phenylpyruvate + L-Glutamate <-> L-Phenylalanine + 2-Oxoglutarate in the cytosol. Phenylalanine Transaminase (EC 2.6.1.1, 2.6.1.5, 2.6.1.57), encoded by acd:AOLE_15980 or acd:AOLE_19015 or pmut:DPM13_18890 or ano:RR32_05085 or acw:A0J50_14100.
- O2 + L-Phenylalanine -> H2O + CO2 + 2-Phenylacetamide in the cytosol. L-Phenylalanine:Oxygen Oxidoreductase (Decarboxylating) (EC 1.11.1.21, 1.11.1.7, 1.13.12.9), encoded by acw:A0J50_15445.
- 2-Phenylacetamide + H2O + H+ <-> NH3 + PACT in the cytosol. 2-phenylacetamide amidohydrolase (EC 3.5.1.4), encoded by vei:Veis_0353 or lagg:B0E33_10030 or acb:A1S_1865.
- alpha-Tolualdehyde + H2O + NAD <-> PACT + NADH + H+ in the cytosol. Aldehyde Dehydrogenase (Phenylacetaldehyde, Nad) (EC 1.2.1.39, 1.2.1.5), encoded by abab:BJAB0715_02110 or bfn:OI25_4419.
- ATP + CoA + PACT -> PPi + AMP + 2 H+ + Phenylacetyl-CoA in the cytosol. Phenylacetate-Coa Ligase (EC 6.2.1.30), encoded by dov:DSCO28_35770 or dba:Dbac_1405.
- Phenylacetyl-CoA + NADPH + O2 + H+ -> 2-(1,2-Epoxy-1,2-dihydrophenyl)acetyl-CoA + H2O + NADP in the cytosol. Phenylacetyl-Coa:Oxygen Oxidoreductase (1,2-Epoxidizing) (EC 1.14.13.149), encoded by grs:C7S20_06035 or ndk:I601_2864 or aeb:C6I20_03080 or arac:E0W69_011200.
- H2O + Phenylacetyl-CoA -> 2-phenylacetate + CoA + H+ in the cytosol. R09840 (EC 3.1.2.-), encoded by gjf:M493_06925 or fre:Franean1_3939 or tvu:AB849_007775 or koc:AB185_21660.
- H2O + 2 Chinone + Phenylacetyl-CoA <-> Phenylglyoxylyl-CoA + 2 Quinol in the cytosol. phenylacetyl-CoA:quinone oxidoreductase (EC 1.17.5.1), encoded by tmz:Tmz1t_0200.
- H2O + Phenylglyoxylyl-CoA -> Benzoylformate + CoA + H+ in the cytosol. phenylglyoxylyl-CoA hydrolase (EC 3.1.2.25), encoded by tmz:Tmz1t_0200.
- Hippurate + H2O <-> Glycine + Benzoate in the cytosol. N-Benzoylglycine amidohydrolase (EC 3.5.1.32), encoded by nen:NCHU2750_35540.
- (3S)-3-Hydroxyadipyl-CoA <-> 5-Carboxy-2-pentenoyl-CoA + H2O in the cytosol. 2,3-Dehydroadipyl-Coa Hydratase (EC 4.2.1.17), encoded by acw:A0J50_17150 or lfa:LFA_0934 or pspg:AK823_06965 or acw:A0J50_02955 or acc:BDGL_003212 or dex:HWD60_13890 or abaz:P795_13000.
- CoA + (5Z)-7-carboxy-3-oxohept-5-enoyl-CoA <-> Acetyl-CoA + 5-Carboxy-2-pentenoyl-CoA in the cytosol. 3-oxo-5,6-dehydrosuberyl-CoA thiolase (EC 2.3.1.16), encoded by mhd:Marky_1280 or psuu:Psuf_001480.
- Acetyl-CoA + Succinyl-CoA <-> 3-Oxoadipyl-CoA + CoA in the cytosol. Succinyl-CoA:acetyl-CoA C-acyltransferase (EC 2.3.1.-, 2.3.1.16, 2.3.1.174), encoded by acc:BDGL_003211 or acd:AOLE_08600 or abk:LX00_10125.
- NAD + (3S)-3-Hydroxyadipyl-CoA <-> NADH + H+ + 3-Oxoadipyl-CoA in the cytosol. 3-Hydroxyadipyl-Coa Dehydrogenase (EC 1.1.1.157, 1.1.1.35), encoded by acw:A0J50_02955 or acc:BDGL_003212.
- NAD + CoA + Acetaldehyde <-> NADH + Acetyl-CoA + H+ in the cytosol. Acetaldehyde Dehydrogenase (Acetylating) (EC 1.2.1.10), encoded by alc:OTEC02_08815.
- 4-Hydroxy-3-methoxyphenyl-beta-hydroxypropionyl-CoA <-> Vanillin + Acetyl-CoA in the cytosol. 3-Hydroxy-3-(4-Hydroxy-3-Methoxyphenyl)Propionyl-Coa:Vanillin Lyase (Acetyl-Coa-Forming) (EC 4.1.2.41), encoded by abab:BJAB0715_01301.
- (E)-Cinnamate + NADH + O2 + H+ -> cis-3-(3-Carboxyethenyl)-3,5-cyclohexadiene-1,2-diol + NAD in the cytosol. trans-Cinnamate,NADH:oxygen oxidoreductase (2,3-hydroxylating) (EC 1.14.12.19), encoded by rub:GBA63_09830 or alc:OTEC02_08840 or alc:OTEC02_08845 or alc:OTEC02_08850 or ecli:ECNIH5_17900 or acc:BDGL_000228 or alc:OTEC02_08865 or bte:BTH_II1503.
- NAD + cis-3-(3-Carboxyethenyl)-3,5-cyclohexadiene-1,2-diol -> 2,3-dihydroxicinnamic acid + NADH + H+ in the cytosol. (2E)-3-(Cis-5,6-Dihydroxycyclohexa-1,3-Dien-1-Yl)Prop-2-Enoate:Nad+ Oxidoreductase (EC 1.3.1.87), encoded by alc:OTEC02_08855.
- O2 + 2,3-dihydroxicinnamic acid -> 2-Hydroxy-6-ketononatrienedioate + H+ in the cytosol. 2,3-dihydroxycinnamate 1,2-dioxygenase (EC 1.13.11.16), encoded by alc:OTEC02_08860.
- 2-Hydroxy-6-ketononatrienedioate + H2O -> H+ + Fumarate + Oxopent-4-enoate in the cytosol. 2-hydroxy-6-ketononotrienedioate hydrolase (EC 3.7.1.-, 3.7.1.14), encoded by gti:FXF46_15935.
- Oxopent-4-enoate + H2O <-> 4-Hydroxy-2-oxovalerate in the cytosol. 2-oxopent-4-enoate hydratase (EC 4.2.1.80), encoded by ebw:BWG_0239 or alc:OTEC02_08810.
- Pyruvate + Acetaldehyde <-> 4-Hydroxy-2-oxovalerate in the cytosol. 4-Hydroxy-2-Oxopentanoate Pyruvate-Lyase (Acetaldehyde-Forming) (EC 4.1.3.39), encoded by alc:OTEC02_08820.
- NADH + H+ + (E)-Cinnamate <-> Phenylpropanoate + NAD in the cytosol. Phenylpropanoate:NAD+ delta2-oxidoreductase (EC 1.3.1.31), encoded by cdrk:B9W14_03570.
- Phenylpropanoate + NADH + O2 + H+ -> cis-3-(3-carboxyethyl)-3,5-cyclohexadiene-1,2-diol + NAD in the cytosol. 3-phenylpropanoate,NADH:oxygen oxidoreductase (2,3-hydroxylating) (EC 1.14.12.19), encoded by rub:GBA63_09830 or alc:OTEC02_08840 or alc:OTEC02_08845 or alc:OTEC02_08850 or ecli:ECNIH5_17900 or acc:BDGL_000228 or alc:OTEC02_08865 or bte:BTH_II1503.
- NAD + cis-3-(3-carboxyethyl)-3,5-cyclohexadiene-1,2-diol -> NADH + H+ + 2,3-Dihydroxyphenylpropanoate in the cytosol. 3-(Cis-5,6-Dihydroxycyclohexa-1,3-Dien-1-Yl)Propanoate:Nad+ Oxidoreductase (EC 1.3.1.87), encoded by alc:OTEC02_08855.
- O2 + 2,3-Dihydroxyphenylpropanoate -> H+ + 2-Hydroxy-6-oxonona-2,4-diene-1,9-dioate in the cytosol. 2,3-dihydroxypheylpropionate 1,2-dioxygenase (EC 1.13.11.16), encoded by alc:OTEC02_08860.
- 2-Hydroxy-6-oxonona-2,4-diene-1,9-dioate + H2O -> Succinate + H+ + Oxopent-4-enoate in the cytosol. 2-Hydroxy-6-Oxonona-2,4-Diene-1,9-Dioate Succinylhydrolase (EC 3.7.1.-, 3.7.1.14), encoded by gti:FXF46_15935.
- 2-Oxepin-2(3H)-ylideneacetyl-CoA + H2O <-> (5Z)-3,8-dioxooct-5-enoyl-CoA in the cytosol. 2-oxepin-2(3H)-ylideneacetyl-CoA hydrolyase (EC 3.3.2.12, 3.7.1.16), encoded by agg:C1N71_13825.
- (5Z)-3,8-dioxooct-5-enoyl-CoA + H2O + NADP <-> (5Z)-7-carboxy-3-oxohept-5-enoyl-CoA + NADPH + 2 H+ in the cytosol. 3-Oxo-5,6-Dehydrosuberyl-Coa Semialdehyde:Nadp+ Oxidoreductase (EC 1.17.1.7, 1.2.1.91), encoded by agg:C1N71_13825.
- Dihydro-3-coumaric acid + NADH + O2 + H+ -> 2,3-Dihydroxyphenylpropanoate + H2O + NAD in the cytosol. 3-(3-Hydroxyphenyl)Propanoate,Nadh:Oxygen Oxidoreductase (2-Hydroxylating) (EC 1.14.13.127), encoded by alc:OTEC02_08885.
- 3-Coumaric acid + NADH + O2 + H+ -> 2,3-dihydroxicinnamic acid + H2O + NAD in the cytosol. (2E)-3-(3-Hydroxyphenyl)Prop-2-Enoate,Nadh:Oxygen Oxidoreductase (2-Hydroxylating) (EC 1.14.13.127), encoded by alc:OTEC02_08885.
- O2 + Phenylpyruvate -> 2-Hydroxyphenylacetate + CO2 in the cytosol. Phenylpyruvate Dioxygenase (EC 1.13.11.27), encoded by acc:BDGL_002886.
- Caffeoyl-CoA + S-Adenosyl-L-methionine <-> S-Adenosyl-homocysteine + H+ + Feruloyl-CoA in the cytosol. Caffeoyl-CoA O-methyltransferase (EC 2.1.1.104), encoded by rca:Rcas_1933 or shg:Sph21_2661.
- Feruloyl-CoA + H2O <-> 4-Hydroxy-3-methoxyphenyl-beta-hydroxypropionyl-CoA in the cytosol. trans-feruloyl-CoA hydro-lyase (EC 4.2.1.101), encoded by abab:BJAB0715_01301.
- 2-Oxepin-2(3H)-ylideneacetyl-CoA -> 2-(1,2-Epoxy-1,2-dihydrophenyl)acetyl-CoA in the cytosol. 2-(1,2-Epoxy-1,2-Dihydrophenyl)Acetyl-Coa Isomerase (EC 5.3.3.18), encoded by mhd:Marky_1280 or psuu:Psuf_001480.
- Phenethylamine + H2O + O2 -> NH3 + H2O2 + alpha-Tolualdehyde in the cytosol. Aminephen-Rxn.P (EC 1.4.3.21, 1.4.3.4, 1.4.3.6), encoded by acd:AOLE_08570 or exm:U719_08310.